Coenzyme A biosynthesis in Thalassospira xianhensis MCCC 1A02616

Class: Cofactor biosynthesis. Proteins placed by automatic annotation (unreviewed entries).

Sub-pathway: CoA from (R)-pantothenate
Step 1 of 5: pantothenate kinase (EC 2.7.1.33). Genes: coaX (TH5_05445, A0A367UG23)
  (R)-pantothenate + ATP = (R)-4'-phosphopantothenate + ADP + H(+) [RHEA:16373]
Step 3 of 5: phosphopantothenoylcysteine decarboxylase (EC 4.1.1.36); phosphopantothenate--cysteine ligase (CTP) (EC 6.3.2.5). Genes: coaBC (TH5_04560, A0A367UG69)
  N-[(R)-4-phosphopantothenoyl]-L-cysteine + H(+) = (R)-4'-phosphopantetheine + CO2 [RHEA:16793]
  (R)-4'-phosphopantothenate + L-cysteine + CTP = N-[(R)-4-phosphopantothenoyl]-L-cysteine + CMP + diphosphate + H(+) [RHEA:19397]
Step 4 of 5: pantetheine-phosphate adenylyltransferase (EC 2.7.7.3). Genes: coaD (TH5_18050, A0A367U917)
  (R)-4'-phosphopantetheine + ATP + H(+) = 3'-dephospho-CoA + diphosphate [RHEA:19801]
Step 5 of 5: dephospho-CoA kinase (EC 2.7.1.24). Genes: coaE (TH5_04130, A0A367UFQ4)
  3'-dephospho-CoA + ATP = ADP + CoA + H(+) [RHEA:18245]
